Flagellar assembly - Thiomicrorhabdus immobilis
KEGG pathway tib02040
Organism: Thiomicrorhabdus immobilis (Prokaryotes > Bacteria > other Gammaproteobacteria > Thiomicrorhabdus)
Projected from a reference pathway through KEGG orthologs, so not all of it need apply to this organism.
Class: Cellular Processes > Cell motility

Genes:
* fliE (THMIRHAM_07720): flagellar hook-basal body complex protein FliE [K02408]
* fliF (THMIRHAM_07730): flagellar M-ring protein [K02409]
* fliG (THMIRHAM_07740): flagellar motor switch protein FliG [K02410]
* fliI (THMIRHAM_07760): flagellum-specific ATP synthase [K02412; EC 7.4.2.8]
* THMIRHAM_07820: hypothetical protein [K02415]
* fliM (THMIRHAM_07830): flagellar motor switch protein FliM [K02416]
* THMIRHAM_07840: hypothetical protein [K02417]
* THMIRHAM_07850: flagellar protein [K02418]
* fliP (THMIRHAM_07860): flagellar biosynthetic protein FliP [K02419]
* fliQ (THMIRHAM_07870): flagellar biosynthetic protein FliQ [K02420]
* fliR (THMIRHAM_07880): flagellar biosynthetic protein FliR [K02421]
* flhA (THMIRHAM_07900): flagellar biosynthesis protein FlhA [K02400]
* flhB (THMIRHAM_07890): flagellar biosynthesis protein FlhB [K02401]
* THMIRHAM_07470: flagellar basal body rod protein FlgB [K02387]
* flgC (THMIRHAM_07480): flagellar basal-body rod protein FlgC [K02388]
* flgF (THMIRHAM_07510): flagellar basal-body rod protein FlgF [K02391]
* flgG (THMIRHAM_07520): flagellar basal-body rod protein FlgG [K02392]
* flgH (THMIRHAM_07530): flagellar L-ring protein [K02393]
* flgI (THMIRHAM_07550): flagellar P-ring protein [K02394]
* THMIRHAM_07390: hypothetical protein [K09860]
* fliC_2 (THMIRHAM_07620): flagellin [K02406]
* fliC_3 (THMIRHAM_07630): flagellin [K02406]
* THMIRHAM_21890: hypothetical protein [K02422]
* motA_2 (THMIRHAM_07800): flagellar motor protein MotA [K02556]
* THMIRHAM_04360: flagellar motor stator protein MotA [K02556]
* motA_1 (THMIRHAM_04200): motility protein A [K02556]
* THMIRHAM_07210: flagellar motor protein PomA [K02556]
* THMIRHAM_07810: hypothetical protein [K02557]
* motD (THMIRHAM_04370): flagellar motor protein MotD [K02557]
* rpoD (THMIRHAM_18620): RNA polymerase sigma factor RpoD [K03086]
* THMIRHAM_07690: hypothetical protein [K10941]
* rpoN (THMIRHAM_11550): RNA polymerase sigma-54 factor [K03092]
* fleR (THMIRHAM_07710): sigma-54-dependent Fis family transcriptional regulator [K10943]
* fliA (THMIRHAM_07930): RNA polymerase sigma factor FliA [K02405]
